Organism: Rattus norvegicus (translated from human by orthology)

Regulation collected from pathway and interaction resources:
A0A8I6A6S0 acts on [this gene product] [HINT, HPRD, HuRI, IntAct, PhosphoPoint, SPIKE; PMID 15558030, 32296183, 17145710]
Signalling regulators without a cited paper, each activates [this gene product]: Btk [Wang]
A0A0G2JSI8 regulates transcription of [this gene product] [HTRIdb; PMID 20610535]
Binding partners, no direction known: A0A0G2K4U7 [HPRD, SPIKE; PMID 16189514]; A0A8I6GAS1 [HPRD, SPIKE; PMID 16189514, 16713569]; A6HIY5 [HPRD, SPIKE; PMID 16189514, 16713569]; A6IK16 [IntAct, Lit-BM-17; PMID 17500595, 23275563, 32814053]; ENSRNOG00000068861 [HPRD, SPIKE; PMID 16189514, 16713569]; Ints13 [HPRD, SPIKE; PMID 16189514, 17145710]; Trim37 [HPRD, SPIKE; PMID 16189514, 16713569]; Trip13 [HPRD, SPIKE; PMID 16189514]; Vav1 [HPRD, Lit-BM-17, SPIKE; PMID 15558030, 17145710]

Target: Zfp655
Identifier: A0A8I5ZQZ7